Pentose phosphate pathway in Orycteropus afer afer

Class: Carbohydrate degradation. Proteins placed by automatic annotation (unreviewed entries).

Sub-pathway: D-glyceraldehyde 3-phosphate and beta-D-fructose 6-phosphate from D-ribose 5-phosphate and D-xylulose 5-phosphate (non-oxidative stage)
Step 2 of 3: transaldolase (EC 2.2.1.2). Genes: TALDO1 (A0A8B7AHL1)
  D-sedoheptulose 7-phosphate + D-glyceraldehyde 3-phosphate = D-erythrose 4-phosphate + beta-D-fructose 6-phosphate [RHEA:17053]

Sub-pathway: D-ribulose 5-phosphate from D-glucose 6-phosphate (oxidative stage)
Step 1 of 3: glucose-6-phosphate dehydrogenase (NADP(+)) (EC 1.1.1.49); glucose-6-phosphate dehydrogenase [NAD(P)(+)] (EC 1.1.1.363). Genes: G6PD (A0A8B7B563)
  D-glucose 6-phosphate + NADP(+) = 6-phospho-D-glucono-1,5-lactone + NADPH + H(+) [RHEA:15841]
Step 2 of 3: 6-phosphogluconolactonase (EC 3.1.1.31). Genes: PGLS (A0A8B7A6E6)
  6-phospho-D-glucono-1,5-lactone + H2O = 6-phospho-D-gluconate + H(+) [RHEA:12556]
Step 2 of 3: 6-phosphogluconolactonase (EC 3.1.1.31); glucose-6-phosphate dehydrogenase (NADP(+)) (EC 1.1.1.49); glucose-6-phosphate dehydrogenase [NAD(P)(+)] (EC 1.1.1.363); glucose 1-dehydrogenase [NAD(P)(+)] (EC 1.1.1.47). Genes: H6PD (A0A8B6ZYM2)
  6-phospho-D-glucono-1,5-lactone + H2O = 6-phospho-D-gluconate + H(+) [RHEA:12556]
  D-glucose 6-phosphate + NADP(+) = 6-phospho-D-glucono-1,5-lactone + NADPH + H(+) [RHEA:15841]
  D-glucose 6-phosphate + NAD(+) = 6-phospho-D-glucono-1,5-lactone + NADH + H(+) [RHEA:38215]
  D-galactose 6-phosphate + NAD(+) = 6-phospho-D-galactono-1,5-lactone + NADH + H(+) [RHEA:62076]
  D-glucosamine 6-phosphate + NADP(+) = 2-amino-2-deoxy-6-phospho-D-glucono-1,5-lactone + NADPH + 2 H(+) [RHEA:62088]
  D-galactose 6-phosphate + NADP(+) = 6-phospho-D-galactono-1,5-lactone + NADPH + H(+) [RHEA:62072]
  D-glucose 6-sulfate + NADP(+) = 6-sulfo-D-glucono-1,5-lactone + NADPH + H(+) [RHEA:62080]
  D-glucose + NAD(+) = D-glucono-1,5-lactone + NADH + H(+) [RHEA:14293]
  2-deoxy-D-glucose 6-phosphate + NADP(+) = 2-deoxy-6-phospho-D-glucono-1,5-lactone + NADPH + H(+) [RHEA:62068]
  D-glucose + NADP(+) = D-glucono-1,5-lactone + NADPH + H(+) [RHEA:14405]
  2-deoxy-D-glucose 6-phosphate + NAD(+) = 2-deoxy-6-phospho-D-glucono-1,5-lactone + NADH + H(+) [RHEA:62064]
Step 3 of 3: phosphogluconate dehydrogenase (NADP(+)-dependent, decarboxylating) (EC 1.1.1.44). Genes: PGD (A0A8B6ZYN2)
  6-phospho-D-gluconate + NADP(+) = D-ribulose 5-phosphate + CO2 + NADPH [RHEA:10116]

Not placed at a step:
Other members. Genes: RPIA (A0A8B7AXI6)
